L-methionine biosynthesis via salvage pathway in Aphanothece hegewaldii CCALA 016

Class: Amino-acid biosynthesis. Proteins placed by automatic annotation (unreviewed entries).

Sub-pathway: S-methyl-5-thio-alpha-D-ribose 1-phosphate from S-methyl-5'-thioadenosine (phosphorylase route)
Step 1 of 1: S-methyl-5'-thioadenosine phosphorylase (EC 2.4.2.28). Genes: mtnP (C7H19_19185, A0A2T1LTL1)
  S-methyl-5'-thioadenosine + phosphate = 5-(methylsulfanyl)-alpha-D-ribose 1-phosphate + adenine [RHEA:11852]

Sub-pathway: L-methionine from S-methyl-5-thio-alpha-D-ribose 1-phosphate
Step 1 of 6: S-methyl-5-thioribose-1-phosphate isomerase (EC 5.3.1.23). Genes: mtnA (C7H19_17550, A0A2T1LUG8)
  5-(methylsulfanyl)-alpha-D-ribose 1-phosphate = 5-(methylsulfanyl)-D-ribulose 1-phosphate [RHEA:19989]
Step 2 of 6: methylthioribulose 1-phosphate dehydratase (EC 4.2.1.109). Genes: mtnB (C7H19_16350, A0A2T1LV63)
  5-(methylsulfanyl)-D-ribulose 1-phosphate = 5-methylsulfanyl-2,3-dioxopentyl phosphate + H2O [RHEA:15549]
Step 5 of 6: acireductone dioxygenase (Ni(2+)-requiring) (EC 1.13.11.53); acireductone dioxygenase (Fe(2+)-requiring) (EC 1.13.11.54). Genes: mtnD (C7H19_00195, A0A2T1M332)
  1,2-dihydroxy-5-(methylsulfanyl)pent-1-en-3-one + O2 = 3-(methylsulfanyl)propanoate + CO + formate + 2 H(+) [RHEA:14161]
  1,2-dihydroxy-5-(methylsulfanyl)pent-1-en-3-one + O2 = 4-methylsulfanyl-2-oxobutanoate + formate + 2 H(+) [RHEA:24504]
